Organism: Mesoflavibacter zeaxanthinifaciens subsp. sabulilitoris. Proteins placed by automatic annotation (unreviewed entries).

Sub-pathway: UMP from uridine
Step 1 of 1: uridine/cytidine kinase (EC 2.7.1.48). Genes: C7H61_00315 (A0A2T1NPM6)
  cytidine + ATP = CMP + ADP + H(+) [RHEA:24674]
  uridine + ATP = UMP + ADP + H(+) [RHEA:16825]

Pathway: UMP biosynthesis via salvage pathway (pyrimidine metabolism) in Mesoflavibacter zeaxanthinifaciens subsp. sabulilitoris.
